# Benzoate degradation - Kluyvera ascorbata
KEGG pathway kas00362
Organism: Kluyvera ascorbata (Prokaryotes > Bacteria > Enterobacteria > Kluyvera)
Derived from the reference map by orthology, which does not show that the pathway is active here.
Class: Metabolism > Xenobiotics biodegradation and metabolism

Catechol ortho-cleavage, catechol => 3-oxoadipate (module M00568, complete in this genome)
1) Catechol => cis,cis-Muconate. Catechol + Oxygen <=> cis,cis-Muconate (R00817, EC 1.13.11.1). Catalysed by catechol 1,2-dioxygenase: KATP_26390.
2) cis,cis-Muconate <=> (S)-5-Oxo-2,5-dihydrofuran-2-acetate (R06989, EC 5.5.1.1). Catalysed by muconate cycloisomerase: KATP_26410.
3) (S)-5-Oxo-2,5-dihydrofuran-2-acetate <=> 2-Oxo-2,3-dihydrofuran-5-acetate (R06990, EC 5.3.3.4). Catalysed by muconolactone D-isomerase: KATP_26400.
4) 2-Oxo-2,3-dihydrofuran-5-acetate => 3-Oxoadipate. 2-Oxo-2,3-dihydrofuran-5-acetate + H2O <=> 3-Oxoadipate (R02991, EC 3.1.1.24). Catalysed by 3-oxoadipate enol-lactonase: KATP_23030.

Further reactions
Cyclohexane-1-carboxylate => trans-4-Hydroxycyclohexanecarboxylate. Cyclohexane-1-carboxylate + 2 Reduced ferredoxin + Oxygen + 2 H+ <=> trans-4-Hydroxycyclohexanecarboxylate + 2 Oxidized ferredoxin + H2O (R13327, EC 1.14.15.40). Catalysed by 3-phenylpropionate/trans-cinnamate dioxygenase ferredoxin reductase component: KATP_07620, hcaD (KATP_11270); ferredoxin, 2Fe-2S: KATP_11460; cyclohexane-1-carboxylate 4-trans-hydroxylase: KATP_29300.
2-Hydroxy-2,4-pentadienoate => 4-Hydroxy-2-oxopentanoate. 2-Hydroxy-2,4-pentadienoate + H2O <=> 4-Hydroxy-2-oxopentanoate (R02601, EC 4.2.1.80). Catalysed by 2-keto-4-pentenoate hydratase: mhpD (KATP_20200).
4-Hydroxy-2-oxopentanoate => Acetaldehyde + Pyruvate. Acetaldehyde + Pyruvate <=> 4-Hydroxy-2-oxopentanoate (R00750, EC 4.1.3.39). Catalysed by 4-hydroxy 2-oxovalerate aldolase: mhpE (KATP_20220).
Acetaldehyde <=> Acetyl-CoA. Acetaldehyde + CoA + NAD+ <=> Acetyl-CoA + NADH + H+ (R00228, EC 1.2.1.10). Catalysed by acetaldehyde dehydrogenase: mhpF (KATP_20210).
2-Hydroxymuconate <=> gamma-Oxalocrotonate (R03966, EC 5.3.2.6). Catalysed by 4-oxalocrotonate tautomerase: pptA (KATP_22240).
3-Oxoadipyl-CoA => Succinyl-CoA + Acetyl-CoA. Succinyl-CoA + Acetyl-CoA <=> CoA + 3-Oxoadipyl-CoA (R00829, EC 2.3.1.16, 2.3.1.174). Catalysed by acetyl-CoA acyltransferase: fadI (KATP_13340), fadA (KATP_43050); 3-oxoadipyl-CoA thiolase: KATP_23050.
3,4-Dihydroxybenzoate => 3-Carboxy-cis,cis-muconate. 3,4-Dihydroxybenzoate + Oxygen <=> 3-Carboxy-cis,cis-muconate (R01631, EC 1.13.11.3). Catalysed by protocatechuate 3,4-dioxygenase, alpha subunit: KATP_20470; protocatechuate 3,4-dioxygenase, beta subunit: KATP_20480.
3-Carboxy-cis,cis-muconate => 2-Carboxy-2,5-dihydro-5-oxofuran-2-acetate. 2-Carboxy-2,5-dihydro-5-oxofuran-2-acetate <=> 3-Carboxy-cis,cis-muconate (R03307, EC 5.5.1.2). Catalysed by 3-carboxy-cis,cis-muconate cycloisomerase: KATP_23040.
2-Carboxy-2,5-dihydro-5-oxofuran-2-acetate <=> 2-Oxo-2,3-dihydrofuran-5-acetate. 2-Carboxy-2,5-dihydro-5-oxofuran-2-acetate <=> 2-Oxo-2,3-dihydrofuran-5-acetate + CO2 (R03470, EC 4.1.1.44). Catalysed by 4-carboxymuconolactone decarboxylase: KATP_12630, KATP_23020, KATP_24140, KATP_44190.
Parapyruvate => Pyruvate. Parapyruvate <=> 2 Pyruvate (R00008, EC 4.1.3.17). Catalysed by 4-hydroxy-4-methyl-2-oxoglutarate aldolase: KATP_00630.
4-Hydroxybenzoate <=> 3,4-Dihydroxybenzoate. 4-Hydroxybenzoate + Oxygen + NADPH + H+ <=> 3,4-Dihydroxybenzoate + NADP+ + H2O (R01298, EC 1.14.13.2). Catalysed by p-hydroxybenzoate 3-monooxygenase: KATP_39200.
3-Hydroxypimeloyl-CoA => 3-Oxopimeloyl-CoA. 3-Hydroxypimeloyl-CoA + NAD+ <=> 3-Oxopimeloyl-CoA + NADH + H+ (R05305, EC 1.1.1.35). Catalysed by 3-hydroxyacyl-CoA dehydrogenase / enoyl-CoA hydratase / 3-hydroxybutyryl-CoA epimerase: fadJ (KATP_13350); 3-hydroxyacyl-CoA dehydrogenase / enoyl-CoA hydratase / 3-hydroxybutyryl-CoA epimerase / enoyl-CoA isomerase: fadB (KATP_43040).
3-Oxopimeloyl-CoA => Glutaryl-CoA. 3-Oxopimeloyl-CoA + CoA <=> Glutaryl-CoA + Acetyl-CoA (R05586, EC 2.3.1.16). Catalysed by acetyl-CoA acyltransferase: fadI, fadA.
Crotonoyl-CoA => (S)-3-Hydroxybutanoyl-CoA. (S)-3-Hydroxybutanoyl-CoA <=> Crotonoyl-CoA + H2O (R03026, EC 4.2.1.17). Catalysed by enoyl-CoA hydratase: KATP_22140; 3-hydroxyacyl-CoA dehydrogenase / enoyl-CoA hydratase / 3-hydroxybutyryl-CoA epimerase: fadJ; 3-hydroxyacyl-CoA dehydrogenase / enoyl-CoA hydratase / 3-hydroxybutyryl-CoA epimerase / enoyl-CoA isomerase: fadB.
(S)-3-Hydroxybutanoyl-CoA => Acetoacetyl-CoA. (S)-3-Hydroxybutanoyl-CoA + NADP+ <=> Acetoacetyl-CoA + NADPH + H+ (R01976, EC 1.1.1.157). Catalysed by 3-hydroxybutyryl-CoA dehydrogenase: KATP_22160.
Acetoacetyl-CoA => Acetyl-CoA. 2 Acetyl-CoA <=> CoA + Acetoacetyl-CoA (R00238, EC 2.3.1.16, 2.3.1.9). Catalysed by acetyl-CoA C-acetyltransferase: KATP_08330; acetyl-CoA acyltransferase: fadI, fadA.
3-Hydroxybenzoate => 2,5-Dihydroxybenzoate. 3-Hydroxybenzoate + Oxygen + NADH + H+ <=> 2,5-Dihydroxybenzoate + NAD+ + H2O (R02589, EC 1.14.13.24). Catalysed by 3-hydroxybenzoate 6-monooxygenase: KATP_15130.
(1E)-4-Oxobut-1-ene-1,2,4-tricarboxylate => 4-Carboxy-4-hydroxy-2-oxoadipate. 4-Carboxy-4-hydroxy-2-oxoadipate <=> (1E)-4-Oxobut-1-ene-1,2,4-tricarboxylate + H2O (R04478, EC 4.2.1.83). Catalysed by 4-oxalomesaconate hydratase: KATP_00620.
4-Carboxy-4-hydroxy-2-oxoadipate <=> Oxaloacetate + Pyruvate (R00350, EC 4.1.3.17). Catalysed by 4-hydroxy-4-methyl-2-oxoglutarate aldolase: KATP_00630.
(1E)-4-Oxobut-1-ene-1,2,4-tricarboxylate <=> (1E,3E)-4-Hydroxybuta-1,3-diene-1,2,4-tricarboxylate (R07839, EC 5.3.2.8). Catalysed by 4-oxalomesaconate tautomerase: KATP_00640.

Other genes on the map
KATP_23070: 3-oxoadipate CoA-transferase subunit
KATP_23060: 3-oxoacid CoA-transferase subunit

Modules complete in this genome
Catechol ortho-cleavage, catechol => 3-oxoadipate (M00568)
